Coenzyme F0 biosynthesis in Halopseudomonas phragmitis

Class: Cofactor biosynthesis. Proteins placed by automatic annotation (unreviewed entries).

Member: 5-amino-6-(D-ribitylamino)uracil--L-tyrosine 4-hydroxyphenyl transferase (EC 2.5.1.147); 7,8-didemethyl-8-hydroxy-5-deazariboflavin synthase (EC 4.3.1.32). Genes: fbiC (BVH74_17775, A0A1V0B996)
  5-amino-6-(D-ribitylamino)uracil + L-tyrosine + S-adenosyl-L-methionine = 5-amino-5-(4-hydroxybenzyl)-6-(D-ribitylimino)-5,6-dihydrouracil + 2-iminoacetate + 5'-deoxyadenosine + L-methionine + H(+) [RHEA:55200]
  5-amino-5-(4-hydroxybenzyl)-6-(D-ribitylimino)-5,6-dihydrouracil + S-adenosyl-L-methionine = 7,8-didemethyl-8-hydroxy-5-deazariboflavin + 5'-deoxyadenosine + L-methionine + NH4(+) + H(+) [RHEA:55204]
